A KEGG organism pathway
Organism: Rathayibacter festucae (Prokaryotes > Bacteria > Actinomycetota > Rathayibacter)
Derived from the reference map by orthology, which does not show that the pathway is active here.

Genes
  C1I64_01165: ATP-dependent DNA helicase PcrA [K03657; EC 5.6.2.4]
  C1I64_10675: ATP-dependent DNA helicase [K03657; EC 5.6.2.4]
  C1I64_10690: ATP-dependent DNA helicase [K03657; EC 5.6.2.4]
  C1I64_02885: exodeoxyribonuclease VII large subunit [K03601; EC 3.1.11.6]
  C1I64_02880: exodeoxyribonuclease VII small subunit [K03602; EC 3.1.11.6]
  C1I64_05255: single-stranded DNA-binding protein [K03111]
  C1I64_16425: single-stranded DNA-binding protein [K03111]
  C1I64_08830: DNA polymerase III subunit alpha [K02337; EC 2.7.7.7]
  C1I64_16295: DNA polymerase III subunit beta [K02338; EC 2.7.7.7]
  C1I64_11490: DNA polymerase III subunit gamma and tau [K02343; EC 2.7.7.7]
  C1I64_03955: DNA polymerase III subunit delta [K02340; EC 2.7.7.7]
  C1I64_11355: DNA polymerase III subunit delta' [K02341; EC 2.7.7.7]
  C1I64_02920: DNA polymerase III subunit epsilon [K02342; EC 2.7.7.7]
  C1I64_07945: DNA polymerase III subunit epsilon [K02342; EC 2.7.7.7]
  C1I64_05100: NAD-dependent DNA ligase LigA [K01972; EC 6.5.1.2]

Name of this pathway: Mismatch repair - Rathayibacter festucae
KEGG pathway rfs03430
Class: Genetic Information Processing > Replication and repair
